Organism: Nocardioides panaciterrulae. Proteins placed by automatic annotation (unreviewed entries).

Sub-pathway: (S)-dihydroorotate from bicarbonate
Step 1 of 3: carbamoyl-phosphate synthase (glutamine-hydrolyzing) (EC 6.3.5.5); glutaminase (EC 3.5.1.2). Genes: carA (BJZ21_002142, A0A7Y9E6L2)
  hydrogencarbonate + L-glutamine + 2 ATP + H2O = carbamoyl phosphate + L-glutamate + 2 ADP + phosphate + 2 H(+) [RHEA:18633]
  L-glutamine + H2O = L-glutamate + NH4(+) [RHEA:15889]
Step 1 of 3: carbamoyl-phosphate synthase (glutamine-hydrolyzing) (EC 6.3.5.5); carbamoyl-phosphate synthase (ammonia) (EC 6.3.4.16). Genes: carB (BJZ21_002141, A0A7Y9E6E6)
  hydrogencarbonate + L-glutamine + 2 ATP + H2O = carbamoyl phosphate + L-glutamate + 2 ADP + phosphate + 2 H(+) [RHEA:18633]
  hydrogencarbonate + NH4(+) + 2 ATP = carbamoyl phosphate + 2 ADP + phosphate + 2 H(+) [RHEA:18029]
Step 2 of 3: aspartate carbamoyltransferase (EC 2.1.3.2). Genes: pyrB (BJZ21_002145, A0A7Y9E6V0)
  carbamoyl phosphate + L-aspartate = N-carbamoyl-L-aspartate + phosphate + H(+) [RHEA:20013]
Step 3 of 3: dihydroorotase (EC 3.5.2.3). Genes: pyrC (BJZ21_002144, A0A7Y9E724)
  (S)-dihydroorotate + H2O = N-carbamoyl-L-aspartate + H(+) [RHEA:24296]

Sub-pathway: orotate from (S)-dihydroorotate (quinone route)
Step 1 of 1: dihydroorotate dehydrogenase (quinone) (EC 1.3.5.2). Genes: pyrD (BJZ21_002140, A0A7Y9E6S5)
  (S)-dihydroorotate + a quinone = orotate + a quinol [RHEA:30187]

Sub-pathway: UMP from orotate
Step 1 of 2: orotate phosphoribosyltransferase (EC 2.4.2.10). Genes: pyrE (BJZ21_000396, A0A7Y9J9G4)
  orotidine 5'-phosphate + diphosphate = orotate + 5-phospho-alpha-D-ribose 1-diphosphate [RHEA:10380]
Step 2 of 2: orotidine-5'-phosphate decarboxylase (EC 4.1.1.23). Genes: pyrF (BJZ21_002137, A0A7Y9JC98)
  orotidine 5'-phosphate + H(+) = UMP + CO2 [RHEA:11596]

Not placed at a step:
Other members. Genes: BJZ21_002138 (A0A7Y9JAN9)

Pathway: UMP biosynthesis via de novo pathway (pyrimidine metabolism) in Nocardioides panaciterrulae.
